Ethanolamine degradation in Leptotrichia trevisanii

Class: Amine and polyamine degradation. Proteins placed by automatic annotation (unreviewed entries).

Member: ethanolamine ammonia-lyase (EC 4.3.1.7). Genes: eutC (JMUB3870_2620, A0A510K4A5), eutB (JMUB3870_2621, A0A510K6S2)
  ethanolamine = acetaldehyde + NH4(+) [RHEA:15313]
